Organism: Cyclobacterium qasimii. Proteins placed by automatic annotation (unreviewed entries).

Sub-pathway: dimethylallyl diphosphate from (2E)-4-hydroxy-3-methylbutenyl diphosphate
Step 1 of 1: 4-hydroxy-3-methylbut-2-enyl diphosphate reductase (EC 1.17.7.4). Genes: ispH_1 (CQA01_20420, A0A512CBD1), ispH_2 (CQA01_38060, A0A512CGE1)
  isopentenyl diphosphate + 2 oxidized [2Fe-2S]-[ferredoxin] + H2O = (2E)-4-hydroxy-3-methylbut-2-enyl diphosphate + 2 reduced [2Fe-2S]-[ferredoxin] + 2 H(+) [RHEA:24488]
  dimethylallyl diphosphate + 2 oxidized [2Fe-2S]-[ferredoxin] + H2O = (2E)-4-hydroxy-3-methylbut-2-enyl diphosphate + 2 reduced [2Fe-2S]-[ferredoxin] + 2 H(+) [RHEA:24825]

Pathway: dimethylallyl diphosphate biosynthesis (isoprenoid biosynthesis) in Cyclobacterium qasimii.
